Glutamate metabolism in Bacteroides fragilis str 3397 T10
Subsystem of AGORA2 Bacteroides fragilis str 3397 T10, a genome-scale metabolic model of Bacteroides fragilis str 3397 T10, version 2.01. It holds 9 reactions and 21 genes.

1. glutamate racemase, EC 5.1.1.3
   D-Glutamate ⇌ L-glutamate  (cytosol)
   Genes: Bacteroides_fragilis_str_3397_T10.RAST.CDS.4339

2. Glutamine Synthetase, EC 6.3.1.2
   ATP + L-glutamate + Ammonium → ADP + L-glutamine + H+ + phosphate  (cytosol)
   Genes: (Bacteroides_fragilis_str_3397_T10.RAST.CDS.3719 or Bacteroides_fragilis_str_3397_T10.RAST.CDS.902 or Bacteroides_fragilis_str_3397_T10.RAST.CDS.403 or Bacteroides_fragilis_str_3397_T10.RAST.CDS.2103) or (Bacteroides_fragilis_str_3397_T10.RAST.CDS.5929 or Bacteroides_fragilis_str_3397_T10.RAST.CDS.3023)

3. glutaminase, EC 1.4.1.13, 1.4.7.1, 3.5.1.2, 3.5.1.38, 4.3.3.6, 6.3.4.2, 6.3.5.2, 6.3.5.4, 6.3.5.5
   L-glutamine + H2O → L-glutamate + Ammonium  (cytosol)
   Genes: (Bacteroides_fragilis_str_3397_T10.RAST.CDS.4288 or Bacteroides_fragilis_str_3397_T10.RAST.CDS.3135) or (Bacteroides_fragilis_str_3397_T10.RAST.CDS.6676 or Bacteroides_fragilis_str_3397_T10.RAST.CDS.1763)

4. Glutamate Decarboxylase, EC 4.1.1.15
   L-glutamate + H+ → 4-Aminobutanoate + CO2  (cytosol)
   Genes: Bacteroides_fragilis_str_3397_T10.RAST.CDS.4287 or Bacteroides_fragilis_str_3397_T10.RAST.CDS.2917

5. glutamate dehydrogenase (NAD), EC 1.4.1.4
   L-glutamate + H2O + NAD+ → 2-Oxoglutarate + H+ + NADH + Ammonium  (cytosol)
   Genes: Bacteroides_fragilis_str_3397_T10.RAST.CDS.2821 or Bacteroides_fragilis_str_3397_T10.RAST.CDS.7102 or Bacteroides_fragilis_str_3397_T10.RAST.CDS.7126

6. glutamate dehydrogenase (NADP), EC 1.4.1.4
   L-glutamate + H2O + NADP+ ⇌ 2-Oxoglutarate + H+ + NADPH + Ammonium  (cytosol)
   Genes: Bacteroides_fragilis_str_3397_T10.RAST.CDS.7102

7. L-Glutamate:NADP+ oxidoreductase (transaminating), EC 1.4.1.13
   2 L-glutamate + NADP+ ⇌ 2-Oxoglutarate + L-glutamine + H+ + NADPH  (cytosol)
   Genes: Bacteroides_fragilis_str_3397_T10.RAST.CDS.1289 and (Bacteroides_fragilis_str_3397_T10.RAST.CDS.4817 or Bacteroides_fragilis_str_3397_T10.RAST.CDS.3561)

8. 1-pyrroline-5-carboxylate dehydrogenase, EC 1.5.1.12
   1-Pyrroline-5-carboxylate + 2 H2O + NAD+ → L-glutamate + H+ + NADH  (cytosol)
   Genes: Bacteroides_fragilis_str_3397_T10.RAST.CDS.7289 or Bacteroides_fragilis_str_3397_T10.RAST.CDS.7290

9. 1-pyrroline-5-carboxylate dehydrogenase, EC 1.5.1.12
   L-Glutamate 5-semialdehyde + H2O + NAD+ → L-glutamate + 2 H+ + NADH  (cytosol)
   Genes: Bacteroides_fragilis_str_3397_T10.RAST.CDS.7290 or Bacteroides_fragilis_str_3397_T10.RAST.CDS.7289

Genes: Bacteroides_fragilis_str_3397_T10.RAST.CDS.3719, Bacteroides_fragilis_str_3397_T10.RAST.CDS.902, Bacteroides_fragilis_str_3397_T10.RAST.CDS.403, Bacteroides_fragilis_str_3397_T10.RAST.CDS.2103, Bacteroides_fragilis_str_3397_T10.RAST.CDS.5929, Bacteroides_fragilis_str_3397_T10.RAST.CDS.3023, Bacteroides_fragilis_str_3397_T10.RAST.CDS.4287, Bacteroides_fragilis_str_3397_T10.RAST.CDS.2917, Bacteroides_fragilis_str_3397_T10.RAST.CDS.2821, Bacteroides_fragilis_str_3397_T10.RAST.CDS.7102, Bacteroides_fragilis_str_3397_T10.RAST.CDS.7126, Bacteroides_fragilis_str_3397_T10.RAST.CDS.4288, Bacteroides_fragilis_str_3397_T10.RAST.CDS.3135, Bacteroides_fragilis_str_3397_T10.RAST.CDS.6676, Bacteroides_fragilis_str_3397_T10.RAST.CDS.1763, Bacteroides_fragilis_str_3397_T10.RAST.CDS.1289, Bacteroides_fragilis_str_3397_T10.RAST.CDS.4817, Bacteroides_fragilis_str_3397_T10.RAST.CDS.3561, Bacteroides_fragilis_str_3397_T10.RAST.CDS.4339, Bacteroides_fragilis_str_3397_T10.RAST.CDS.7289, Bacteroides_fragilis_str_3397_T10.RAST.CDS.7290